Organism: Hordeum vulgare subsp. vulgare
Source: BarleyCyc enzyme list, placed on PMN pathways by enzyme name (computationally predicted pathway/genome database)

Steps:
1. ethanol + NAD+ <=> acetaldehyde + NADH + H+ (EC 1.1.1.1)
   enzyme: alcohol dehydrogenase, encoded by HORVU.MOREX.r3.4HG0390590, HORVU.MOREX.r3.2HG0123970, HORVU.MOREX.r3.4HG0406770, HORVU.MOREX.r3.4HG0406790, HORVU.MOREX.r3.1HG0010530, HORVU.MOREX.r3.1HG0082960, HORVU.MOREX.r3.5HG0428950, HORVU.MOREX.r3.6HG0597870, HORVU.MOREX.r3.6HG0600980, HORVU.MOREX.r3.4HG0345740, HORVU.MOREX.r3.4HG0345760, HORVU.MOREX.r3.6HG0628930, HORVU.MOREX.r3.5HG0475380, HORVU.MOREX.r3.3HG0252910, HORVU.MOREX.r3.2HG0115170

Genes (15): HORVU.MOREX.r3.4HG0390590, HORVU.MOREX.r3.2HG0123970, HORVU.MOREX.r3.4HG0406770, HORVU.MOREX.r3.4HG0406790, HORVU.MOREX.r3.1HG0010530, HORVU.MOREX.r3.1HG0082960, HORVU.MOREX.r3.5HG0428950, HORVU.MOREX.r3.6HG0597870, HORVU.MOREX.r3.6HG0600980, HORVU.MOREX.r3.4HG0345740, HORVU.MOREX.r3.4HG0345760, HORVU.MOREX.r3.6HG0628930, HORVU.MOREX.r3.5HG0475380, HORVU.MOREX.r3.3HG0252910, HORVU.MOREX.r3.2HG0115170

Pathway name: acetaldehyde biosynthesis I

Identifier: PWY-6333
Synonyms: anoxic acetaldehyde biosynthesis; flooding related acetaldehyde biosynthesis
Pathway class: Acetaldehyde Biosynthesis
Linked pathways: pyruvate -> glycolysis I (from glucose 6-phosphate)
Evidence in the reference record: experimental
References: PMID 12857811

Summary (from the reference record of this pathway):
Acetaldehyde is one of the products that are released by plants into the atmosphere. This compound is reactive and of immense interest to atmospheric chemists, who are not able to account for large amounts of biogenic acetaldehyde [PMID 19538397]. This pathway describes the biosynthesis of acetaldehyde under flooding conditions. Under these conditions acetaldehyde is primarily emmited from the roots. One source of acetaldehyde is ethanol, which is produced under anoxic conditions. The ethanol is reduced to acetaldehyde by alcohol dehydrogenase enzymes. Another source for acetaldehyde is pyruvate. The roots use glycosis as the main source of ATP under flooding, resulting in pyruvate formation. The pyruvate is decarboxylated by the pyruvate decarboxylase (PDC) to form acetaldehyde. Pyruvic decarboxylase (PDC) is essential for the survival of plants under anaerobic conditions [PMID 8806407]. Sequence comparison of cis-regulating signals of acetaldehyde dehydrogenase (adh) from different species such as Nicotiana tabacum, Pisum sativum and Zea mays showed that a short stretch of the promoter region may be involved in the anaerobic regulation of plant adh genes [PMID 3309331].
